Exchange/demand reaction in Aeromonas bestiarum
Subsystem of Aeromonas_bestiarum_S9_bc9_testmultiplegenomes (TheMEMOLab/SalmonMicrobialGenomeAtlas_SMGA), a genome-scale metabolic model of Aeromonas bestiarum. It holds 115 reactions.
The model file names no subsystems; reactions are grouped by the subsystem or pathway that their identifiers have in BiGG, VMH, KEGG or MetaCyc, so a group may be only a fragment of its pathway.

reaction | equation | compartment | EC | gene rule | PMID
DM_atp_c_ | ATP + H2O -> H+ + ADP + Phosphate | cytosol | - | - | -
Boundary reactions, cytosol, both ways: 4,5-dihydroxy-2,3-pentanedione; Biomass: total.
Boundary reactions, extracellular space, both ways: 1,5-Diaminopentane; Acetate; N-Acetyl-D-glucosamine; Adenine; Adenosylcobalamin; D-Alanine; L-Alanine; D-Alanyl-D-alanine; S-Adenosyl-L-methionine; L-Arabinose; Arbutin; L-Arginine; L-Asparagine; L-Aspartate; Biotin; Calcium; Cob(I)alamin; Cadmium; Cys Gly; Choline; N,N'-diacetylchitobiose; Citrate; Chloride; CO2; Co2+; Copper; L-Cysteine; Deoxycytidine; Fe2+; Iron (Fe3+); Ferrichrome; Folate; Formate; D-Fructose; L-Fucose 1-phosphate; Fumarate; D-Glucose 6-phosphate; D-Galactose; Galactitol; D-Glucosamine; D-Glucose; L-Glutamine; L-Glutamate; Glycine; Glycine betaine; Glycerol; Glycerol 3-phosphate; glycys; H+; Hydrogen; H2O; Hexadecanoate (n-C16:0); Mercury charged 2; L-Histidine; Hypoxanthine; L-Isoleucine; Potassium; L-Leucine; L-Lysine; D-Malate; L-Malate; Maltose; Maltohexaose; Maltotriose; D-Mannose; D-Mannose 6-phosphate; Methanol; D-Methionine; L-Methionine; L-methionine-R-sulfoxide; L-Methionine Sulfoxide; Magnesium; Manganese; D-Mannitol; Sodium; Nicotinate; Ammonium; Nickel; NMN; O2; Octadecanoate (n-C18:0); Ornithine; Pb; L-Phenylalanine; Protoheme; Phosphate; pnto_R; Diphosphate; Phenylpropanoate; L-Proline; Putrescine; Pyridoxal; D-Ribose; Riboflavin; Salicin; D-Sorbitol; L-Serine; Sulfate; Spermidine; Succinate; Sucrose; Thiamin; L-Threonine; Trehalose; L-Tryptophan; Thiosulfate; Tetradecanoate (n-C14:0); L-Tyrosine; Uracil; L-Valine; Xanthine; Zinc.